Tetrahydrofolate interconversion in Tremella mesenterica

Class: One-carbon metabolism. Proteins placed by automatic annotation (unreviewed entries).

Member: glycine hydroxymethyltransferase (EC 2.1.2.1). Genes: M231_08038 (A0A4Q1BD95)
  (6R)-5,10-methylene-5,6,7,8-tetrahydrofolate + glycine + H2O = (6S)-5,6,7,8-tetrahydrofolate + L-serine [RHEA:15481]
Member: formate--tetrahydrofolate ligase (EC 6.3.4.3). Genes: M231_00286 (A0A4Q1BW64)
  (6S)-5,6,7,8-tetrahydrofolate + formate + ATP = (6R)-10-formyltetrahydrofolate + ADP + phosphate [RHEA:20221]
Other members. Genes: M231_07960 (A0A4Q1B851), M231_00970 (A0A4Q1BUI4)
